MapMan bin: Lipid metabolism > lipid trafficking > endoplasmic reticulum-plastid lipid transfer > phospholipid transverse translocation > ALA-ALIS flippase complex
Species: Glycine max
Database: MapMan bin assignment (PLAZA 5.0)
Identifier: 5.8.2.1.1
Parent bin: Lipid metabolism > lipid trafficking > endoplasmic reticulum-plastid lipid transfer > phospholipid transverse translocation
Child terms with annotated genes: Lipid metabolism > lipid trafficking > endoplasmic reticulum-plastid lipid transfer > phospholipid transverse translocation > ALA-ALIS flippase complex > P4-type ATPase component ALA (28); Lipid metabolism > lipid trafficking > endoplasmic reticulum-plastid lipid transfer > phospholipid transverse translocation > ALA-ALIS flippase complex > regulatory component ALIS (10)

Lipid metabolism > lipid trafficking > endoplasmic reticulum-plastid lipid transfer > phospholipid transverse translocation > ALA-ALIS flippase complex > P4-type ATPase component ALA (28):
- Glyma.06G315466
- LOC100776955 (putative phospholipid-transporting ATPase 9)
- LOC100777629 (putative phospholipid-transporting ATPase 9)
- LOC100778546 (phospholipid-transporting ATPase 2)
- LOC100778710 (probable phospholipid-transporting ATPase 4)
- LOC100779714 (probable phospholipid-transporting ATPase 8)
- LOC100781421 (putative phospholipid-transporting ATPase 9)
- LOC100784621 (probable phospholipid-transporting ATPase 4)
- LOC100784988 (phospholipid-transporting ATPase 1)
- LOC100785037 (putative phospholipid-transporting ATPase 9)
- LOC100786505 (phospholipid-transporting ATPase 2)
- LOC100787473 (phospholipid-transporting ATPase 3)
- LOC100788740 (phospholipid-transporting ATPase 1)
- LOC100789830 (phospholipid-transporting ATPase 1)
- LOC100791888 (phospholipid-transporting ATPase 1)
- LOC100792942 (probable phospholipid-transporting ATPase 4)
- LOC100792960 (putative phospholipid-transporting ATPase 9)
- LOC100796405 (phospholipid-transporting ATPase 10)
- LOC100797039 (putative phospholipid-transporting ATPase 9)
- LOC100798329 (putative phospholipid-transporting ATPase 9)
- LOC100799312 (putative phospholipid-transporting ATPase 9)
- LOC100811892 (putative phospholipid-transporting ATPase 9)
- LOC100812459 (phospholipid-transporting ATPase 1)
- LOC100813836 (phospholipid-transporting ATPase 1)
- LOC100813982 (phospholipid-transporting ATPase 1)
- LOC100815547 (phospholipid-transporting ATPase 3)
- LOC100817020 (probable phospholipid-transporting ATPase 8)
- LOC100819559 (probable phospholipid-transporting ATPase 4)

Lipid metabolism > lipid trafficking > endoplasmic reticulum-plastid lipid transfer > phospholipid transverse translocation > ALA-ALIS flippase complex > regulatory component ALIS (10):
Glyma.13G356266, Glyma.16G038732, LOC100779116, LOC100779539, LOC100784467, LOC100789806, LOC100791515, LOC100793838, LOC100796102, LOC100806200
